Organism: Hymenobacter swuensis DY53. Proteins placed by automatic annotation (unreviewed entries).

Sub-pathway: CoA from (R)-pantothenate
Step 1 of 5: pantothenate kinase (EC 2.7.1.33). Genes: coaX (Hsw_4259, W8F369)
  (R)-pantothenate + ATP = (R)-4'-phosphopantothenate + ADP + H(+) [RHEA:16373]
Step 4 of 5: pantetheine-phosphate adenylyltransferase (EC 2.7.7.3). Genes: coaD (Hsw_2906, W8F7C3)
  (R)-4'-phosphopantetheine + ATP + H(+) = 3'-dephospho-CoA + diphosphate [RHEA:19801]
Step 5 of 5: dephospho-CoA kinase (EC 2.7.1.24). Genes: coaE (Hsw_4116, W8FAP3)
  3'-dephospho-CoA + ATP = ADP + CoA + H(+) [RHEA:18245]

Pathway: coenzyme A biosynthesis (cofactor biosynthesis) in Hymenobacter swuensis DY53.
